Organism: Eutrema salsugineum
Source: EsalsugineumCyc enzyme list, placed on PMN pathways by enzyme name (computationally predicted pathway/genome database)

Steps:
1. choline + ATP => H+ + phosphocholine + ADP (EC 2.7.1.32)
   enzyme: choline kinase, encoded by THHALV10008064M.G
2. H+ + phosphocholine + CTP => CDP-choline + diphosphate (EC 2.7.7.15)
   enzyme: CTP:phosphocholine cytidylyltransferase, encoded by THHALV10008150M.G, THHALV10026062M.G, THHALV10016914M.G
3. a 1,2-diacyl-sn-glycerol + CDP-choline => a phosphatidylcholine + CMP + H+ (EC 2.7.8.2)
   enzyme: diacylglycerol cholinephosphotransferase, encoded by THHALV10007875M.G, THHALV10004378M.G, THHALV10012060M.G

Genes (7): THHALV10008064M.G, THHALV10008150M.G, THHALV10026062M.G, THHALV10016914M.G, THHALV10007875M.G, THHALV10004378M.G, THHALV10012060M.G

Pathway name: phosphatidylcholine biosynthesis I

Identifier: PWY3O-450
Synonyms: CDP-choline pathway; Kennedy pathway
Pathway class: Phosphatidylcholine Biosynthesis
Evidence in the reference record: author statement, computational
References: PMID 16807089

Summary (from the reference record of this pathway):
General Background Phosphatidylcholine is one of the major constituents of membrane phospholipids in eukaryotes (see superpathway of phospholipid biosynthesis II (plants)). It is also present in the membranes of some bacteria. The phosphatidylcholine biosynthetic pathways vary among different organisms. At least four alternative routes have been reported in plants (see 1-4 below, [PMID 16666397, 16666464, 11115895, 7998981, 15147879]). Additional routes were reported in animals and yeast (see 1 and 5 below, [PMID 438165, 16246068] and reviewed in [PMID 18204095, 17010666]) and bacteria (see 1, 5 and 6 below, [PMID 10858449, 14756787] and reviewed in [PMID 14663079, 20656373]). 1) The first pathway (depicted here) is a branch of the Kennedy pathway for the de novo biosynthesis of phosphatidylethanolamine (a phosphatidylethanolamine) and phosphatidylcholine (a phosphatidylcholine) in eukaryotes (reviewed in [PMID 20503434]) (see also phosphatidylethanolamine biosynthesis II). 2) The second pathway (phosphatidylcholine biosynthesis II) depends on three consecutive N-methylation steps that are carried out on phospho-bases, phosphoethanolamine, phospho-N-methylethanolamine, and phospho-N-dimethylethanolamine. 3) The third pathway (phosphatidylcholine biosynthesis III) depends on an initial N-methylation with phospho-base phosphoethanolamine, and followed by two downstream N-methylations on phosphatidyl-bases, phosphatidyl-N-methylethanolamine and phosphatidyl-N-dimethylethanolamine. In plants, phosphatidyl-N-methylethanolamine is believed to be derived from CDP-methylethanolamine, whereas in animals, it is a direct methylation product from phosphatidylethanolamine [PMID 438165]. 4) The fourth pathway (phosphatidylcholine biosynthesis IV) depends on two N-methylations with phospho-base phosphoethanolamine and phospho-N-methylethanolamine, followed by a downstream N-methylation on phosphatidyl-base phosphatidyl-N-dimethylethanolamine. 5) The fifth pathway (phosphatidylcholine biosynthesis V) depends on the direct conversion of the phosphatidyl-base phosphatidylethanolamine to phosphatidylcholine by successive methylations. 6) The sixth pathway (phosphatidylcholine biosynthesis VI) involves a one-step direct condensation of choline with CDP-diacylglycerol to form phosphatidylcholine by the bacterial enzyme phosphatidylcholine synthase (EC 2.7.8.24). About This Pathway This pathway depends on choline kinase and on the availability of choline. Animals obtain choline, an essential nutrient, primarily from the diet. They can also produce choline by conversion of phosphatidylethanolamine to phosphatidylcholine (see 5 above) followed by catabolism of phosphatidylcholine to choline (see pathway phospholipases) (reviewed in [PMID 18204095]). The yeast Saccharomyces cerevisiae also utilizes the pathway shown here, although the methylation pathway shown in phosphatidylcholine biosynthesis V is its primary pathway. In the pathway shown here, either exogenous choline is taken up by active transport, or endogenous choline can be obtained from phosphatidylcholine turnover (reviewed in [PMID 17010666, 16246068]). It is generally accepted that plants produce phosphatidylcholine via a mixed CDP-choline and methylation pathway (in [PMID 15147879]) (see pathway superpathway of phosphatidylcholine biosynthesis). Choline kinase activity has been reported from a number of plants such as Arabidopsis [PMID 15147879], soybean [PMID 8934624] and castor bean [PMID 2925673]. In Arabidopsis, this pathway is significant when the plants are under salt stress [PMID 2925673]. In addition, this pathway has been identified in the bacterium Treponema denticola [PMID 14756787].
